Organism: Capsella rubella
Source: PlantRegMap
Method: promoter motif matches that lie in conserved elements or pass the FunTFBS conservation filter

Targets with a functional binding site (FunTFBS) (60):
Carubv10026882m.g, Carubv10014659m.g, Carubv10011140m.g, Carubv10005096m.g, Carubv10025880m.g, Carubv10020432m.g, Carubv10005547m.g, Carubv10009204m.g, Carubv10027001m.g, Carubv10012045m.g, Carubv10002243m.g, Carubv10003656m.g, Carubv10009796m.g, Carubv10013073m.g, Carubv10019533m.g, Carubv10001345m.g, Carubv10013460m.g, Carubv10019221m.g, Carubv10010655m.g, Carubv10014390m.g, Carubv10015626m.g, Carubv10025499m.g, Carubv10010464m.g, Carubv10005477m.g, Carubv10014004m.g,
Carubv10019105m.g, Carubv10014065m.g, Carubv10007275m.g, Carubv10027246m.g, Carubv10012832m.g, Carubv10001743m.g, Carubv10006593m.g, Carubv10024140m.g, Carubv10025400m.g, Carubv10007314m.g, Carubv10021060m.g, Carubv10027134m.g, Carubv10011730m.g, Carubv10005373m.g, Carubv10008698m.g, Carubv10021883m.g, Carubv10015347m.g, Carubv10014250m.g, Carubv10016786m.g, Carubv10015761m.g, Carubv10023769m.g, Carubv10014581m.g, Carubv10011033m.g, Carubv10025803m.g, Carubv10006713m.g,
Carubv10015794m.g, Carubv10009451m.g, Carubv10005664m.g, Carubv10027569m.g, Carubv10002274m.g, Carubv10011394m.g, Carubv10022462m.g, Carubv10015914m.g, Carubv10010164m.g, Carubv10016767m.g

Targets with a motif in a conserved element (142):
Carubv10020702m.g, Carubv10003645m.g, Carubv10027892m.g, Carubv10015465m.g, Carubv10024275m.g, Carubv10005715m.g, Carubv10012900m.g, Carubv10006395m.g, Carubv10027680m.g, Carubv10011825m.g, Carubv10007207m.g, Carubv10010479m.g, Carubv10016048m.g, Carubv10018265m.g, Carubv10016315m.g, Carubv10002920m.g, Carubv10011484m.g, Carubv10005874m.g, Carubv10011173m.g, Carubv10012811m.g, Carubv10001518m.g, Carubv10022661m.g, Carubv10018520m.g, Carubv10005578m.g, Carubv10006425m.g,
Carubv10021504m.g, Carubv10010274m.g, Carubv10016350m.g, Carubv10010400m.g, Carubv10002831m.g, Carubv10012893m.g, Carubv10019984m.g, Carubv10019939m.g, Carubv10010260m.g, Carubv10011515m.g, Carubv10024108m.g, Carubv10017496m.g, Carubv10018326m.g, Carubv10003360m.g, Carubv10016458m.g, Carubv10015955m.g, Carubv10027623m.g, Carubv10012069m.g, Carubv10026272m.g, Carubv10018034m.g, Carubv10012008m.g, Carubv10019792m.g, Carubv10016234m.g, Carubv10020513m.g, Carubv10028494m.g,
Carubv10027965m.g, Carubv10000184m.g, Carubv10002530m.g, Carubv10002187m.g, Carubv10011627m.g, Carubv10024671m.g, Carubv10018688m.g, Carubv10001192m.g, Carubv10005417m.g, Carubv10019884m.g, Carubv10026248m.g, Carubv10012671m.g, Carubv10017427m.g, Carubv10021719m.g, Carubv10002489m.g, Carubv10002384m.g, Carubv10007188m.g, Carubv10027812m.g, Carubv10018592m.g, Carubv10012877m.g, Carubv10022518m.g, Carubv10010113m.g, Carubv10023563m.g, Carubv10022337m.g, Carubv10014469m.g,
Carubv10016670m.g, Carubv10027426m.g, Carubv10002528m.g, Carubv10025821m.g, Carubv10024591m.g, Carubv10027762m.g, Carubv10003211m.g, Carubv10028388m.g, Carubv10011246m.g, Carubv10001815m.g, Carubv10011978m.g, Carubv10028595m.g, Carubv10023708m.g, Carubv10012843m.g, Carubv10021397m.g, Carubv10003887m.g, Carubv10022548m.g, Carubv10006443m.g, Carubv10002897m.g, Carubv10020511m.g, Carubv10021150m.g, Carubv10012174m.g, Carubv10015296m.g, Carubv10012071m.g, Carubv10025976m.g,
Carubv10021966m.g, Carubv10008753m.g, Carubv10003388m.g, Carubv10027055m.g, Carubv10018278m.g, Carubv10006394m.g, Carubv10002737m.g, Carubv10020473m.g, Carubv10003175m.g, Carubv10011926m.g, Carubv10008817m.g, Carubv10025194m.g, Carubv10018918m.g, Carubv10026454m.g, Carubv10015089m.g, Carubv10003001m.g, Carubv10018616m.g, Carubv10017882m.g, Carubv10025425m.g, Carubv10016084m.g, Carubv10006254m.g, Carubv10007756m.g, Carubv10013010m.g, Carubv10001147m.g, Carubv10027556m.g,
Carubv10010082m.g, Carubv10021898m.g, Carubv10004123m.g, Carubv10012019m.g, Carubv10021767m.g, Carubv10008669m.g, Carubv10022931m.g, Carubv10021184m.g, Carubv10020490m.g, Carubv10011509m.g, Carubv10010130m.g, Carubv10023333m.g, Carubv10007935m.g, Carubv10002375m.g, Carubv10011268m.g, Carubv10003494m.g, Carubv10006680m.g

Regulon: Carubv10005201m.g targets
